Pentose phosphate pathway in Candidatus Nesciobacter abundans

Genome GCF_960610765.1 (Alphaproteobacteria); 4 of 8 orthologous groups present.

- Rpe, Ribulose-5-phosphate 3-epimerase (COG0036; EC 5.1.3.1): Q5948_RS00185 (WP_148972250.1, 233 aa)
  D-ribulose 5-phosphate = D-xylulose 5-phosphate
- RpiB, Ribose 5-phosphate isomerase B (COG0698; EC 5.3.1.6): Q5948_RS02285 (WP_148972133.1, 212 aa)
  aldehydo-D-ribose 5-phosphate = D-ribulose 5-phosphate
- TktA, Transketolase (COG0021; EC 2.2.1.1): Q5948_RS01275 (WP_187440111.1, 734 aa)
  D-sedoheptulose 7-phosphate + D-glyceraldehyde 3-phosphate = aldehydo-D-ribose 5-phosphate + D-xylulose 5-phosphate
- TalB, Transaldolase (COG0176; EC 2.2.1.2): Q5948_RS02290 (WP_148972134.1, 266 aa)
  D-sedoheptulose 7-phosphate + D-glyceraldehyde 3-phosphate = D-erythrose 4-phosphate + beta-D-fructose 6-phosphate
Not found in this genome: Zwf (COG0364), Pgl (COG0363), Gnd (COG0362), RpiA (COG0120)
